A KEGG organism pathway
Organism: Vallitalea pronyensis (Prokaryotes > Bacteria > Clostridia > Vallitalea)
Derived from the reference map by orthology, which does not show that the pathway is active here.

Genes:
  eno (HZI73_18315): phosphopyruvate hydratase [K01689; EC 4.2.1.11]
  HZI73_12155: polyribonucleotide nucleotidyltransferase [K00962; EC 2.7.7.8]
  rnr (HZI73_18295): ribonuclease R [K12573; EC 3.1.13.1]
  HZI73_10355: DEAD/DEAH box helicase [K05592; EC 5.6.2.7]
  HZI73_18895: DEAD/DEAH box helicase [K05592; EC 5.6.2.7]
  recQ (HZI73_20915): DNA helicase RecQ [K03654; EC 5.6.2.4]
  rho (HZI73_06255): transcription termination factor Rho [K03628]
  rny (HZI73_12450): ribonuclease Y [K18682; EC 3.1.-.-]
  HZI73_16870: ribonuclease J [K12574; EC 3.1.-.-]
  pfkA (HZI73_04100): 6-phosphofructokinase [K00850; EC 2.7.1.11]
  dnaK (HZI73_16945): molecular chaperone DnaK [K04043]
  groL (HZI73_10605): chaperonin GroEL [K04077; EC 5.6.1.7]
  hfq (HZI73_12780): RNA chaperone Hfq [K03666]
  HZI73_04235: RNA degradosome polyphosphate kinase [K00937; EC 2.7.4.1]

Name of this pathway: RNA degradation - Vallitalea pronyensis
KEGG pathway vpy03018
Class: Genetic Information Processing > Folding, sorting and degradation
